One subsystem of EMBL GEMs Pseudomonas hussainii JCM 19513, a genome-scale metabolic model of Pseudomonas hussainii JCM 19513: 5 reactions and 3 genes.
The model file names no subsystems; reactions are grouped by the subsystem or pathway that their identifiers have in BiGG, VMH, KEGG or MetaCyc, so a group may be only a fragment of its pathway.

- H2O + 2-Methylprop-2-enoyl-CoA → (S)-3-Hydroxyisobutyryl-CoA in the cytosol. 3-hydroxyacyl-CoA dehydratase (3-hydroxyisobutyryl-CoA) (mitochondria) (EC 4.2.1.17), no gene assigned.
- H2O + Trans-2-Methylbut-2-enoyl-CoA ⇌ (S)-3-Hydroxy-2-methylbutyryl-CoA in the cytosol. 2 Methylprop 2 enoyl CoA  2 Methylbut 2 enoyl CoA (EC 4.2.1.17), encoded by WP_074866434.1 or WP_074869602.1.
- NAD+ + (S)-3-Hydroxy-2-methylbutyryl-CoA ⇌ H+ + NADH + 2-Methyl-3-acetoacetyl-CoA in the cytosol. 3 hydroxyacyl CoA dehydrogenase  2 Methylacetoacetyl CoA (EC 1.1.1.35), no gene assigned.
- CoA + 2-Methyl-3-acetoacetyl-CoA → Acetyl-CoA + Propanoyl-CoA in the cytosol. 2-Methylacetyl-CoA thiolase (EC 2.3.1.9), encoded by WP_074870633.1.
- (S)-3-Methyl-2-oxopentanoate + CoA + NAD+ → CO2 + NADH + 2-Methylbutanoyl-CoA in the cytosol. 2-oxoisovalerate dehydrogenase (acylating; 3-methyl-2-oxopentanoate) (EC 1.2.1.25), no gene assigned.

Genes: WP_074866434.1, WP_074869602.1, WP_074870633.1

Subsystem: Valine, leucine and isoleucine degradation